Organism: Erigeron canadensis
Source: MapMan bin assignment (PLAZA 5.0)

Genes assigned to this bin (3):
- ECA233G1776
- ECA234G0782
- ECA246G4910

MapMan bin: Vesicle trafficking > post-Golgi trafficking > clathrin coated vesicle (CCV) machinery > CCV accessory factor activities > clathrin assembly protein (PICALM9)
Identifier: 22.3.1.8.5
Parent bin: Vesicle trafficking > post-Golgi trafficking > clathrin coated vesicle (CCV) machinery > CCV accessory factor activities
